AGORA2 Corynebacteriumruchotii NCTC10254: Exchange/demand reaction
Organism: Corynebacteriumruchotii NCTC10254
112 reactions and 97 genes.
Reactions are grouped by the subsystem they have in other AGORA2 strains.

1. Demand for ATP, Cytosolic
   ATP + Water → ADP + proton + hydrogenphosphate  (cytoplasm)

2. DNA replication
   → DNA replication  (cytoplasm)
   Genes: DR045_RS03050 and DR045_RS03995 and unknown gene and DR045_RS04075 and DR045_RS00490 and DR045_RS05085 and unknown gene and DR045_RS04060 and DR045_RS05415 and DR045_RS10375 and unknown genes and DR045_RS03190 and DR045_RS11075 and DR045_RS04100 and unknown gene and (DR045_RS09095 or DR045_RS04530) and DR045_RS08210 and DR045_RS08200 and unknown gene and DR045_RS08560 and DR045_RS06155 and DR045_RS05355

3. Protein biosynthesis
   → Protein biosynthesis  (cytoplasm)
   Genes: unknown gene and DR045_RS04535 and DR045_RS05020 and DR045_RS01875 and DR045_RS02245 and DR045_RS08040 and DR045_RS01895 and DR045_RS01890 and DR045_RS01500 and DR045_RS02230 and DR045_RS10300 and DR045_RS01885 and DR045_RS02070 and DR045_RS10285 and DR045_RS02370 and DR045_RS02270 and DR045_RS07055 and DR045_RS10275 and DR045_RS02235 and DR045_RS02625 and DR045_RS12665 and DR045_RS01975 and DR045_RS08325 and DR045_RS02075 and DR045_RS01960 and DR045_RS01810 and DR045_RS10845 and DR045_RS10290 and DR045_RS04105 and unknown gene and DR045_RS01965 and DR045_RS10295 and DR045_RS04525 and DR045_RS01985 and DR045_RS08570 and DR045_RS02275 and DR045_RS08065 and DR045_RS07185 and DR045_RS10950 and unknown gene and DR045_RS01980 and DR045_RS02260 and unknown gene and DR045_RS02080 and DR045_RS09730 and DR045_RS08060 and DR045_RS07250 and DR045_RS12235 and DR045_RS10180 and DR045_RS04315 and unknown gene and DR045_RS02255 and DR045_RS09600 and DR045_RS02280 and unknown gene and DR045_RS02240 and DR045_RS02365 and DR045_RS08845 and DR045_RS10710 and DR045_RS01970 and unknown gene and DR045_RS08685 and DR045_RS02265 and DR045_RS00230 and DR045_RS08670 and DR045_RS08730 and DR045_RS02570 and DR045_RS08045 and DR045_RS11885 and DR045_RS02575 and DR045_RS05435 and DR045_RS02250 and DR045_RS10280 and DR045_RS12190 and DR045_RS01805 and DR045_RS12195 and DR045_RS09345

4. RNA transcription
   → RNA transcription  (cytoplasm)
   Genes: DR045_RS02560 and unknown gene and DR045_RS08995 and DR045_RS01880 and DR045_RS04185 and unknown gene and DR045_RS04110 and DR045_RS02555 and unknown genes and DR045_RS05145 and DR045_RS09710 and DR045_RS09400

Boundary reactions, cytoplasm, leaves the system: 2-(Hydroxymethyl)phenol; 4-Hydroxy-benzyl alcohol; 5-deoxyribose; Hydroquinone; Biotin; teichuronic acid (GlcA + GalNac, 45 repeating unit).

Boundary reactions, extracellular, both ways: meso-2,6-Diaminoheptanedioate; Acetate; N-acetyl-D-glucosamine; Adenine; L-alanine; L-alanyl-L-aspartate; L-alanyl-L-glutamine; L-alanyl-L-glutamate; L-alanylglycine; L-alanyl-L-histidine; L-alanyl-L-leucine; L-alanyl-L-threonine; Arbutin; L-arginine; L-asparagine; Biotin; calcium(2+); Cadmium; L-cysteinylglycine; Choline; Citrate; Chloride; Carbon dioxide; Co2+; Cu2+; Cytidine; Dextrin; 2-deoxy-D-ribose; Fe2+; Fe3+; Folate; D-Fructose; galactitol; D-Glucosamine; D-glucose; L-glutamine; L-glutamate; Glycyl-L-asparagine; Glycyl-L-aspartate; glycine betaine; Glycerol 3-phosphate; Gly-Cys; Glycyl-L-glutamine; Glycyl-L-glutamate; Glycylleucine; Glycyl-L-methionine; Glycylphenylalanine; Glycylproline; Glycyl-L-tyrosine; Guanosine; proton; Water; Hg2+; Hypoxanthine; L-isoleucine; potassium; L-lactate; L-leucine; Maltose; Maltohexaose; maltotriose; D-Mannose; D-Methionine; L-methionine; L-methionyl-L-alanine; L-methionine-R-sulfoxide; L-Methionine Sulfoxide; magnesium; Mn2+; D-Mannitol; Sodium; Ammonium; NMN; Nitrite; Nitrate; O2; octadecanoate (n-C18:0); Ornithine; Lead; Protoheme; hydrogenphosphate; (R)-Pantothenate; Diphosphate; L-proline; Putrescine; D-ribose; Riboflavin; Salicin; D-glucitol; L-serine; sulfate; Spermidine; Succinate; Sucrose; Thiamin; Trehalose; L-tyrosine; uracil; L-valine; Zinc.

Boundary reactions, cytoplasm, both ways: Produced biomass; Peptidoglycan polymer (n-1 subunits).